Ribosome 50S subunit in Roseococcus microcysteis NIBR12

Genome GCF_014764365.1 (Alphaproteobacteria); 33 of 33 orthologous groups present.

- RplA, Ribosomal protein L1 (COG0081): ICW72_RS17865 (WP_191083924.1, 232 aa)
- RplB, Ribosomal protein L2 (COG0090): ICW72_RS17925 (WP_184385305.1, 278 aa)
- RplC, Ribosomal protein L3 (COG0087): ICW72_RS17910 (WP_191083929.1, 227 aa)
- RplD, Ribosomal protein L4 (COG0088): ICW72_RS17915 (WP_191083930.1, 206 aa)
- RplE, Ribosomal protein L5 (COG0094): ICW72_RS17970 (WP_184385561.1, 180 aa)
- RplF, Ribosomal protein L6P/L9E (COG0097): ICW72_RS17985 (WP_191083934.1, 177 aa)
- RplI, Ribosomal protein L9 (COG0359): ICW72_RS15580 (WP_191083550.1, 183 aa)
- RplJ, Ribosomal protein L10 (COG0244): ICW72_RS17870 (WP_184385289.1, 171 aa)
- RplK, Ribosomal protein L11 (COG0080): ICW72_RS17860 (WP_191083923.1, 144 aa)
- RplL, Ribosomal protein L7/L12 (COG0222): ICW72_RS17875 (WP_191083925.1, 124 aa)
- RplM, Ribosomal protein L13 (COG0102): ICW72_RS02725 (WP_191084825.1, 161 aa)
- RplN, Ribosomal protein L14 (COG0093): ICW72_RS17960 (WP_191083932.1, 122 aa)
- RplO, Ribosomal protein L15 (COG0200): ICW72_RS18005 (WP_191083935.1, 159 aa)
- RplP, Ribosomal protein L16/L10AE (COG0197): ICW72_RS17945 (WP_184385313.1, 141 aa)
- RplQ, Ribosomal protein L17 (COG0203): ICW72_RS18035 (WP_191083939.1, 140 aa)
- RplR, Ribosomal protein L18 (COG0256): ICW72_RS17990 (WP_184385330.1, 120 aa)
- RplS, Ribosomal protein L19 (COG0335): ICW72_RS07785 (WP_184385713.1, 134 aa)
- RplT, Ribosomal protein L20 (COG0292): ICW72_RS15805 (WP_184382589.1, 120 aa)
- RplU, Ribosomal protein L21 (COG0261): ICW72_RS09710 (WP_184386254.1, 106 aa)
- RplV, Ribosomal protein L22 (COG0091): ICW72_RS17935 (WP_191083931.1, 134 aa)
- RplW, Ribosomal protein L23 (COG0089): ICW72_RS17920 (WP_191086323.1, 98 aa)
- RplX, Ribosomal protein L24 (COG0198): ICW72_RS17965 (WP_191083933.1, 106 aa)
- RplY, Ribosomal protein L25 (general stress protein Ctc) (COG1825): ICW72_RS08410 (WP_191085780.1, 231 aa)
- RpmA, Ribosomal protein L27 (COG0211): ICW72_RS09705 (WP_184386253.1, 89 aa)
- RpmB, Ribosomal protein L28 (COG0227): ICW72_RS05520 (WP_184383446.1, 98 aa)
- RpmC, Ribosomal protein L29 (COG0255): ICW72_RS17950 (WP_184385315.1, 70 aa)
- RpmD, Ribosomal protein L30/L7E (COG1841): ICW72_RS18000 (WP_184385333.1, 62 aa)
- RpmE, Ribosomal protein L31 (COG0254): ICW72_RS09290 (WP_191085925.1, 76 aa)
- RpmF, Ribosomal protein L32 (COG0333): ICW72_RS08755 (WP_184386511.1, 67 aa)
- RpmG, Ribosomal protein L33 (COG0267): ICW72_RS18925 (WP_184386368.1, 55 aa)
- RpmH, Ribosomal protein L34 (COG0230): ICW72_RS04955 (WP_184383339.1, 44 aa)
- RpmI, Ribosomal protein L35 (COG0291): ICW72_RS15800 (WP_184382587.1, 68 aa)
- RpmJ, Ribosomal protein L36 (COG0257): ICW72_RS14100 (WP_184382231.1, 41 aa)
